Enzyme classification > EC_4 lyases > EC_4.4 carbon-sulfur lyase
Medicago truncatula, MapMan bin assignment (PLAZA 5.0)

Identifier: 50.4.4
Parent bin: Enzyme classification > EC_4 lyases

Genes assigned to this bin (3):
- Medtr5g011400
- Medtr2g090730
- Medtr6g463260
